MapMan bin: Vesicle trafficking > endocytic trafficking > ESCRT-mediated sorting > ESCRT-III complex > regulatory component PROS
Species: Gossypium hirsutum
Database: MapMan bin assignment (PLAZA 5.0)
Identifier: 22.4.1.3.8
Parent bin: Vesicle trafficking > endocytic trafficking > ESCRT-mediated sorting > ESCRT-III complex

Genes assigned to this bin (2):
- Gohir.A03G167400
- Gohir.D02G190500
